L-histidine biosynthesis in Prochlorococcus marinus str. MIT 9301

Class: Amino-acid biosynthesis. Proteins placed by automatic annotation (unreviewed entries).

Sub-pathway: L-histidine from 5-phospho-alpha-D-ribose 1-diphosphate
Step 3 of 9: phosphoribosyl-AMP cyclohydrolase (EC 3.5.4.19); phosphoribosyl-ATP diphosphatase (EC 3.6.1.31). Genes: hisI (P9301_06041, A3PBV2)
  1-(5-phospho-beta-D-ribosyl)-5'-AMP + H2O = 1-(5-phospho-beta-D-ribosyl)-5-[(5-phospho-beta-D-ribosylamino)methylideneamino]imidazole-4-carboxamide [RHEA:20049]
  1-(5-phospho-beta-D-ribosyl)-ATP + H2O = 1-(5-phospho-beta-D-ribosyl)-5'-AMP + diphosphate + H(+) [RHEA:22828]
Step 5 of 9: imidazole glycerol-phosphate synthase (EC 4.3.2.10); glutaminase (EC 3.5.1.2). Genes: hisH (P9301_11661, A3PDG4), P9301_14291 (A3PE77)
  5-[(5-phospho-1-deoxy-D-ribulos-1-ylimino)methylamino]-1-(5-phospho-beta-D-ribosyl)imidazole-4-carboxamide + L-glutamine = D-erythro-1-(imidazol-4-yl)glycerol 3-phosphate + 5-amino-1-(5-phospho-beta-D-ribosyl)imidazole-4-carboxamide + L-glutamate + H(+) [RHEA:24793]
  L-glutamine + H2O = L-glutamate + NH4(+) [RHEA:15889]
Step 9 of 9: histidinol dehydrogenase (EC 1.1.1.23). Genes: hisD (P9301_16791, A3PEX7)
  L-histidinol + 2 NAD(+) + H2O = L-histidine + 2 NADH + 3 H(+) [RHEA:20641]
